Protein translocation > nucleus > nucleocytoplasmic transport > cargo receptor activities > import karyopherin (IMB2)
Vaccinium macrocarpon, MapMan bin assignment (PLAZA 5.0)

Identifier: 23.5.1.2.3
Parent bin: Protein translocation > nucleus > nucleocytoplasmic transport > cargo receptor activities

Genes assigned to this bin (1):
- vmacro02292
